Pathway: Virion - Flavivirus and Alphavirus - Chlorocebus sabaeus (green monkey)
KEGG pathway csab03264
Organism: Chlorocebus sabaeus (green monkey) (Eukaryotes > Animals > Mammals > Primates)
The steps and any description are KEGG's general ones. This genome's genes are matched to them by orthology.
Class: Genetic Information Processing > Information processing in viruses

Genes
TYRO3 (103245799): TYRO3 protein tyrosine kinase [K05116; EC 2.7.10.1]
CD209 (103233813): CD209 molecule [K06563]
HAVCR1 (103244857): hepatitis [K20413]
